Protein homeostasis > protein storage > vegetative storage protein activities
Solanum tuberosum, MapMan bin assignment (Mercator4 v7, UniTato)

Identifier: 19.4.2
Parent bin: Protein homeostasis > protein storage
Child terms with annotated genes: Protein homeostasis > protein storage > vegetative storage protein activities > acid phosphatase storage protein *(VSP) (9)

Protein homeostasis > protein storage > vegetative storage protein activities > acid phosphatase storage protein *(VSP) (9):
Soltu.DM.03G035850 Soltu.DM.06G022940 Soltu.DM.03G014640 Soltu.DM.06G022960 Soltu.DM.06G022930 Soltu.DM.09G027280 Soltu.DM.09G011310 Soltu.DM.08G014850 Soltu.DM.06G012390
